MAPK signaling pathway - Danio rerio (zebrafish) (part 1 of 2)
KEGG pathway dre04010
Organism: Danio rerio (zebrafish) (Eukaryotes > Animals > Fishes > Cypriniformes)
Derived from the reference map by orthology, which does not show that the pathway is active here.
Class: Environmental Information Processing > Signal transduction

The mitogen-activated protein kinase (MAPK) cascade is a highly conserved module that is involved in various cellular functions, including cell proliferation, differentiation and migration. Mammals express at least four distinctly regulated groups of MAPKs, extracellular signal-related kinases (ERK)-1/2, Jun amino-terminal kinases (JNK1/2/3), p38 proteins (p38alpha/beta/gamma/delta) and ERK5, that are activated by specific MAPKKs: MEK1/2 for ERK1/2, MKK3/6 for the p38, MKK4/7 (JNKK1/2) for the JNKs, and MEK5 for ERK5. Each MAPKK, however, can be activated by more than one MAPKKK, increasing the complexity and diversity of MAPK signalling. Presumably each MAPKKK confers responsiveness to distinct stimuli. For example, activation of ERK1/2 by growth factors depends on the MAPKKK c-Raf, but other MAPKKKs may activate ERK1/2 in response to pro-inflammatory stimuli.

## Interactions and regulation
- Key: -> activation, -| inhibition, => induced expression, =| repressed expression, --- binding, -+- dissociation, ..> indirect effect, -/- lost interaction, ... state change.
- 3',5'-Cyclic AMP -> rapgef2b/rapgef2a; prkacba group (prkacba, prkacab, prkacbb, prkacaa)
- rapgef2b/rapgef2a -> mrasb group (mrasb, mrasa, nras, kras, rras, hrasa, rras2, hrasb, zgc:55558)
- mrasb group -> braf; raf1a/raf1b; araf
- mrasb group is linked to map3k1 (relation type not given)
- araf -> map2k1; map2k2b/map2k2a (phosphorylation)
- map2k2b/map2k2a phosphorylates mapk1/mapk3
- mapk1/mapk3 --- lamtor3
- mapk1/mapk3 phosphorylates mapta/maptb, stmn1b/stmn1a, pla2g4cl1 group (pla2g4cl1, pla2g4aa, pla2g4ab, pla2g4f.2, pla2g4f.1, si:ch73-55i23.1, zgc:101699), mknk2a/mknk2b/mknk1, rps6ka3b group (rps6ka3b, rps6kal, rps6ka3a, rps6ka2, rps6ka1), elk1, elk4 and the complex of myca/mycb + max
- lamtor3 --- map2k1; map2k2b/map2k2a
- map2k1 phosphorylates mapk1/mapk3
- rps6ka3b group phosphorylates atf4a/atf4b
- mknk2a/mknk2b/mknk1 phosphorylates atf4a/atf4b
- raf1a/raf1b phosphorylates map2k1 and map2k2b/map2k2a
- braf phosphorylates map2k1 and map2k2b/map2k2a
- map3k1 phosphorylates chuk/ikbkg/ikbkb, map2k4a/map2k4b, map2k1 and map2k2b/map2k2a
- chuk/ikbkg/ikbkb ..> rela group (rela, nfkb2, nfkb1, relb)
- map2k4a/map2k4b --- mapk8ip3; crk/crkl; flna; arrb2a/arrb2b/arrb1
- map2k4a/map2k4b phosphorylates mapk9 group (mapk9, mapk8a, mapk10, mapk8b)
- mapk8ip3 --- map3k1
- mapk9 group --- mapk8ip3; crk/crkl
- mapk9 group phosphorylates jun group (jun, fosab, fosaa, si:ch211-153j24.3), jund, elk1 and tp53
- mapk9 group -| nfatc1; nfatc3a/nfatc3b (phosphorylation)
- prkacba group phosphorylates rap1b/rap1ab/rap1aa
- rap1b/rap1ab/rap1aa -> braf
- Diacylglycerol -> prkcg group (prkcg, prkcba, prkcab, prkcbb, prkcaa); prkacba group
- prkcg group phosphorylates mrasb group and raf1a/raf1b
- cacng6b group (cacng6b, cacng7b, cacng8b, cacng7a, cacng6a, cacna2d3, cacna2d4b, cacng5b, cacna1ib, cacna2d3a, cacna2d1, cacna1c, cacng1a, cacng2a, cacna1da, cacna1db, cacna1sb, cacnb1, cacna2d2a, cacng8a, cacna1ba, cacnb3b, cacna1fb, cacna1ha, cacna2d1a, cacna1aa, cacnb4a, cacna1bb, cacna1g, cacna1ea, cacng3b, cacnb3a, cacna1ia, cacng3a, cacna1eb, cacna2d4a, cacna2d2b, cacna1ab, cacng2b, cacna1sa, cacng1b, cacnb4b, cacna1fa, cacng4b, cacnb2a, cacng5a, cacng4a) is linked to rasgrf2b/rasgrf2a/rasgrf1 and rasgrp2 group (rasgrp2, rasgrp4, rasgrp3, LOC797658) via Calcium cation
- rasgrp2 group -> mrasb group
- rasgrf2b/rasgrf2a/rasgrf1 -> mrasb group
- efna4 group (efna4, csf1a, fgf1b, fgf22, efna3a, tgfa, efna2b, hgfb, pdgfd, angpt2a, artn, artnb, pgfa, gdnfb, angpt1, angpt2b, igf1, efna3b, efna2a, efna5b, ins, ngfa, fgf8a, fgf3, fgf6a, vegfaa, igf2a, igf2b, fgf18a, fgf10a, fgf24, fgf19, pdgfaa, ntf3, efna1a, fgf1a, egf, vegfc, fgf2, fgf17, fgf7, hgfa, efna1b, fgf5, fgf6b, fgf23, fgf18b, kitlga, kitlgb, pgfb, vegfab, fgf20a, pdgfc, fgf20b, insb, fgf4, bdnf, ngfb, efna5a, fgf8b, vegfd, fgf16, fgf21, fgf10b, pdgfab, gdnfa, nrtn, pdgfbb, pdgfba, LOC100534937, LOC103910147, LOC141380288) -> fgfr4 group (fgfr4, erbb4a, met, ngfra, insra, insrb, igf1ra, igf1rb, flt4, kita, ret, ntrk1, epha2a, fgfr1a, tek, fgfr2, egfra, erbb3a, pdgfra, erbb2, kitb, erbb3b, kdr, pdgfrb, ngfrb, fgfr1b, csf1rb, epha2b, fgfr1bl, erbb4b, ntrk2b, nradd, fgfr3, csf1ra, ntrk2a, kdrl, LOC101884366, si:ch73-383l1.1, LOC571431)
- gng12b/gng12a/gna12a -> rasa2
- rasa2 -| mrasb group
- sos1/sos2 --- grb2b/grb2a
- sos1/sos2 -> mrasb group
- grb2b/grb2a --- fgfr4 group
- nf1a/nf1b -| mrasb group
- rasa1a/rasa1b -| mrasb group
- dusp3a group (dusp3a, ptprr, ptpn5, dusp3b) -| mapk1/mapk3 (dephosphorylation)
- dusp10 group (dusp10, dusp5, dusp7, dusp6, dusp8a, dusp4, dusp1, dusp16, dusp2) -| mapk1/mapk3 (dephosphorylation)
- hsp70.1 group (hsp70.1, hsp70.2, hsp70.3, hsc70, hsp70l, hspa8b, hspa8, hspa1b) -| mapk9 group
- ppp3r1b group (ppp3r1b, ppp3cb, ppp3cca, ppp3r1a, ppp3ccb, ppp3ca) dephosphorylates nfatc1 and nfatc3a/nfatc3b
- the complex of srfa + elk4 + elk1 => fosab/fosaa/si:ch211-153j24.3
- srfa --- elk1; elk4
- rac1a group (rac1a, cdc42, rac2, rac3a, cdc42l2, rac1b, rac1l, cdc42l, rac3b, LOC100537765) -> map3k1; pak2a/pak2b/pak1
- pak2a/pak2b/pak1 phosphorylates map3k22/map3k2/map3k3
- si:zfos-2326c3.2 phosphorylates map3k1
- map4k3b/map4k3a phosphorylates map3k1
- map3k9/map3k10/map3k21 phosphorylates map2k7
- map2k7 --- mapk8ip3
- map2k7 phosphorylates mapk9 group
- map3k8 phosphorylates map3k14a/map3k14b, chuk/ikbkg/ikbkb, map2k1 and map2k2b/map2k2a
- map3k14a/map3k14b ..> rela group
- map3k14a/map3k14b phosphorylates chuk/ikbkg/ikbkb
- ppm1ab group (ppm1ab, ppm1aa, ppm1na, ppm1nb) -| map2k6; map2k7; map2k4a/map2k4b (dephosphorylation)
- map2k6 phosphorylates mapk13 group (mapk13, mapk14b, mapk12a, mapk11, mapk12b, mapk14a, zgc:171775)
- mapk13 group phosphorylates atf2, elk1, tp53, elk4, ddit3, max, mef2ca/mef2cb, mapkapk5, mapkapk2a/mapkapk2b/mapkapk3, rps6ka4/rps6ka5 and cdc25b
- rps6ka4/rps6ka5 phosphorylates atf4a/atf4b
- mapkapk2a/mapkapk2b/mapkapk3 phosphorylates hspb1 and atf4a/atf4b
- mapkapk5 phosphorylates hspb1
- mapk8ip1b/mapk8ip1a/mapk8ip2 --- mapk9 group; map2k7; LOC101886393
- LOC101886393 --- mapk8ip3
- LOC101886393 phosphorylates map2k7
- dusp5 group (dusp10, dusp5, dusp7, dusp8a, dusp4, dusp16, dusp2) -| mapk9 group; mapk13 group (dephosphorylation)
- mecom -| mapk9 group
- tnfa -> tnfrsf1a
- tnfrsf1a is linked to tradd (relation type not given)
- tradd -> traf2b/traf2a/LOC100005446
- tradd -> casp3a/casp3b (indirect effect)
- casp3a/casp3b -> stk3; pak2a/pak2b/pak1; map3k1
- traf2b/traf2a/LOC100005446 -> map4k2/map4k6; map3k5/si:ch211-1i11.3; map3k1
- map3k5/si:ch211-1i11.3 phosphorylates map2k6
- il1b -> il1rap/zmp:0000000936/il1rl2
- il1rap/zmp:0000000936/il1rl2 -> myd88
- myd88 -> irak4/irak1
- irak4/irak1 -> traf6 (indirect effect)
- faslg -> fas
- fas -> daxx
- daxx -> map3k5/si:ch211-1i11.3
- tgfb1a group (tgfb1a, tgfb2, tgfb3, tgfb5, tgfb1b) -> tgfbr2b group (tgfbr2b, tgfbr2l, tgfbr1a, tgfbr1b)
- tgfbr2b group -> daxx
- map3k12/map3k13 phosphorylates map2k7
- map3k20b/map3k20a phosphorylates map2k7
- akt3b group (akt3b, akt1, akt2, akt2l, akt3a) -| map3k5/si:ch211-1i11.3; map2k4a/map2k4b (phosphorylation)
- dusp3a group -| mapk9 group; mapk13 group (dephosphorylation)
- gadd45aa group (gadd45aa, gadd45ga, gadd45ba, gadd45gb.1, gadd45ab, gadd45bb) -> map3k4
- map3k4 -> map2k6 (phosphorylation)
- tab2 --- traf6
- tab2 -> map3k7
- map3k7 phosphorylates map3k14a/map3k14b, chuk/ikbkg/ikbkb, map2k6 and nlk1/nlk2
- ecsit --- traf6
- taok1a group (taok1a, taok2b, taok3b, taok2a, taok3a) -> map2k6 (phosphorylation)
- ppm1bb/ppm1ba -| map3k7 (dephosphorylation)
- ppp5c -| map3k5/si:ch211-1i11.3 (dephosphorylation)
- map2k5 phosphorylates mapk7
- mapk7 phosphorylates nr4a1

## Genes
- fgfr4 (100000160): fibroblast growth factor receptor 4 precursor [K05095; EC 2.7.10.1]
- mapta (100000342): uncharacterized protein mapta [K04380]
- dusp3a (100000665): dual specificity protein phosphatase 3 [K17614; EC 3.1.3.16, 3.1.3.48]
- rasa1a (100002155): ras GTPase-activating protein 1 isoform X1 [K04352]
- map2k2b (100002225): dual specificity mitogen-activated protein kinase kinase 2b [K04369; EC 2.7.12.2]
- mapk13 (100002318): mitogen-activated protein kinase 13 [K04441; EC 2.7.11.24]
- cacng6b (100003220): voltage-dependent calcium channel gamma-6 subunit [K04871]
- cacng7b (100003278): voltage-dependent calcium channel gamma-7 subunit isoform X1 [K04872]
- cacng8b (100003329): voltage-dependent calcium channel gamma-4 subunit isoform X1 [K04873]
- efna4 (100003450): ephrin-A4 [K05462]
- ppm1bb (100003481): protein phosphatase 1bb [K04461; EC 3.1.3.16]
- prkcg (100003514): protein kinase C alpha type isoform X1 [K19663; EC 2.7.11.13]
- map3k14a (100004261): mitogen-activated protein kinase kinase kinase 14 [K04466; EC 2.7.11.25]
- taok1a (100004576): serine/threonine-protein kinase TAO1 [K04429; EC 2.7.11.1]
- csf1a (100004617): macrophage colony-stimulating factor 1a precursor [K05453]
- fgf1b (100005049): fibroblast growth factor 1b [K18496]
- map4k3b (100005183): mitogen-activated protein kinase kinase kinase kinase 3 isoform X1 [K04406; EC 2.7.11.1]
- LOC100005446 (100005446): TNF receptor-associated factor 2-like isoform X1 [K03173; EC 2.3.2.27]
- si:ch211-1i11.3 (100005496): mitogen-activated protein kinase kinase kinase 5 isoform X1 [K04426; EC 2.7.11.25]
- fgf22 (100005852): fibroblast growth factor 22 precursor [K04358]
- efna3a (100006460): ephrin-A3 [K05462]
- atf2 (100006516): cyclic AMP-dependent transcription factor ATF-2 isoform X1 [K04450]
- prkcba (100006675): protein kinase C, beta a [K19662; EC 2.7.11.13]
- erbb4a (100007677): receptor tyrosine-protein kinase erbB-4 precursor [K05085; EC 2.7.10.1]
- map2k5 (100007679): dual specificity mitogen-activated protein kinase kinase 5 [K04463; EC 2.7.12.2]
- rps6ka3b (100009657): ribosomal protein S6 kinase alpha-3 [K04373; EC 2.7.11.1]
- tgfa (100034402): protransforming growth factor alpha precursor [K08774]
- cacng7a (100034540): calcium channel, voltage-dependent, gamma subunit 7a [K04872]
- cacng6a (100034580): calcium channel, voltage-dependent, gamma subunit 6a [K04871]
- dusp10 (100034609): dual specificity protein phosphatase 10 [K20216; EC 3.1.3.16, 3.1.3.48]
- map3k22 (100126011): mitogen-activated protein kinase kinase kinase 22 [K04421; EC 2.7.11.25]
- hsp70.1 (100126123): heat shock cognate 70-kd protein, tandem duplicate 1 [K03283]
- pla2g4cl1 (100148581): cytosolic phospholipase A2 gamma isoform X1 [K16342; EC 3.1.1.4]
- cacna2d3 (100148645): voltage-dependent calcium channel subunit alpha-2/delta-3 isoform X1 [K04860]
- si:ch73-55i23.1 (100148818): uncharacterized protein LOC100148818 [K16342; EC 3.1.1.4]
- mapk9 (100149273): mitogen-activated protein kinase 9 [K04440; EC 2.7.11.24]
- akt3b (100149794): RAC-gamma serine/threonine-protein kinase [K04456; EC 2.7.11.1]
- cacna2d4b (100150428): voltage-dependent calcium channel subunit alpha-2/delta-4 [K04861]
- met (100150664): hepatocyte growth factor receptor [K05099; EC 2.7.10.1]
- taok2b (100151551): serine/threonine-protein kinase TAO2 isoform X1 [K04429; EC 2.7.11.1]
- mrasb (100317924): ras-related protein M-Ras [K07831]
- mapk8ip3 (100318355): C-Jun-amino-terminal kinase-interacting protein 3 isoform 1 [K04436]
- cacng5b (100331116): voltage-dependent calcium channel gamma-5 subunit [K04870]
- il1rap (100331351): interleukin-1 receptor accessory protein isoform X1 [K04723]
- gng12b (100331581): guanine nucleotide-binding protein G(I)/G(S)/G(O) subunit gamma-12 [K04347]
- rasa2 (100331895): ras GTPase-activating protein 2 isoform X1 [K08053]
- efna2b (100332852): ephrin-A2 isoform X1 [K05462]
- mapk8ip1b (100333948): C-Jun-amino-terminal kinase-interacting protein 1 [K04434]
- prkcab (100333967): protein kinase C alpha type isoform X1 [K02677; EC 2.7.11.13]
- hgfb (100334116): hepatocyte growth factor [K05460]
- map3k1 (100334486): mitogen-activated protein kinase kinase kinase 1 isoform X1 [K04416; EC 2.7.11.25]
- cacna1ib (100334891): voltage-dependent T-type calcium channel subunit alpha-1I [K04856]
- ptprr (100526652): receptor-type tyrosine-protein phosphatase R isoform X1 [K04458; EC 3.1.3.48]
- LOC100534937 (100534937): LOW QUALITY PROTEIN: insulin [K04526]
- ngfra (100535003): tumor necrosis factor receptor superfamily member 16 [K02583]
- hsp70.2 (100535101): heat shock cognate 70-kd protein, tandem duplicate 2 [K03283]
- cacna2d3a (100535196): voltage-dependent calcium channel subunit alpha-2/delta-3 isoform X1 [K04860]
- pdgfd (100535718): platelet-derived growth factor D isoform X1 [K05450]
- mrasa (100536317): ras-related protein M-Ras isoform X1 [K07831]
- mapk8ip1a (100537717): C-Jun-amino-terminal kinase-interacting protein 1a [K04434]
- LOC100537765 (100537765): ras-related C3 botulinum toxin substrate 1-like [K04392]
- angpt2a (101101687): angiopoietin-2a precursor [K05466]
- artn (101882107): artemin isoform X1 [K25415]
- cacna2d1 (101882457): voltage-dependent calcium channel subunit alpha-2/delta-1 isoform X1 [K04858]
- artnb (101883396): uncharacterized protein artnb [K25415]
- pgfa (101883508): placenta growth factor [K16859]
- LOC101884366 (101884366): melanoma receptor tyrosine-protein kinase-like [K04361; EC 2.7.10.1]
- gdnfb (101885082): glial cell line-derived neurotrophic factor [K05452]
- si:ch73-383l1.1 (101885162): receptor tyrosine-protein kinase erbB-4 isoform X1 [K05085; EC 2.7.10.1]
- LOC101886393 (101886393): mitogen-activated protein kinase kinase kinase 11 isoform X1 [K04419; EC 2.7.11.25]
- akt1 (101910198): RAC-alpha serine/threonine-protein kinase [K04456; EC 2.7.11.1]
- LOC103910147 (103910147): uncharacterized protein [K25414]
- angpt1 (114407): angiopoietin-1 precursor [K05465]
- angpt2b (114408): angiopoietin-2b precursor [K05466]
- igf1 (114433): insulin-like growth factor I precursor [K05459]
- dusp5 (114436): dual specificity protein phosphatase 5 [K04459; EC 3.1.3.16, 3.1.3.48]
- efna3b (117506): ephrin-A3b precursor [K05462]
- casp3a (140621): caspase-3a [K02187; EC 3.4.22.56]
- LOC141380288 (141380288): persephin-like [K25416]
- cacna1c (170581): voltage-dependent L-type calcium channel subunit alpha-1C [K04850]
- insra (245699): insulin receptor a precursor [K04527; EC 2.7.10.1]
- insrb (245700): insulin receptor b precursor [K04527; EC 2.7.10.1]
- igf1ra (245701): insulin-like growth factor 1a receptor precursor [K05087; EC 2.7.10.1]
- igf1rb (245702): insulin-like growth factor 1b receptor precursor [K05087; EC 2.7.10.1]
- pak2a (266749): serine/threonine-protein kinase PAK 2a [K04410; EC 2.7.11.1]
- mapk14b (266756): mitogen-activated protein kinase 14B [K04441; EC 2.7.11.24]
- elk4 (30093): ETS domain-containing protein Elk-4 isoform 1 [K04376]
- flt4 (30121): vascular endothelial growth factor receptor 3 precursor [K05097; EC 2.7.10.1]
- efna2a (30218): ephrin-A2 precursor [K05462]
- efna5b (30223): ephrin-A5b precursor [K05462]
- kita (30256): mast/stem cell growth factor receptor kita precursor [K05091; EC 2.7.10.1]
- ins (30262): insulin preproprotein [K04526]
- ngfa (30270): neurotrophin-7 precursor [K02582]
- nras (30380): GTPase NRas [K07828]
- srfa (30431): serum response factor a [K04378]
- max (30467): protein max [K04453]
- ret (30512): proto-oncogene tyrosine-protein kinase receptor Ret precursor [K05126; EC 2.7.10.1]
- fgf8a (30538): fibroblast growth factor 8 precursor [K04358]
- ntrk1 (30546): high affinity nerve growth factor receptor precursor [K03176; EC 2.7.10.1]
- fgf3 (30549): fibroblast growth factor 3 precursor [K04358]
- pla2g4aa (30554): cytosolic phospholipase A2 [K16342; EC 3.1.1.4]
- fgf6a (30560): fibroblast growth factor 6a precursor [K04358]
- mef2ca (30575): myocyte enhancer factor 2ca [K04454]
- tp53 (30590): cellular tumor antigen p53 isoform 2 [K04451]
- hsp70.3 (30671): heat shock cognate 70-kd protein, tandem duplicate 3 [K03283]
- ppm1ba (30672): protein phosphatase 1B [K04461; EC 3.1.3.16]
- mapk12a (30681): mitogen-activated protein kinase 12 [K04441; EC 2.7.11.24]
- vegfaa (30682): vascular endothelial growth factor A-A isoform 1 precursor [K05448]
- myca (30686): transcriptional regulator Myc-A [K04377]
- epha2a (30689): ephrin type-A receptor 2a precursor [K05103; EC 2.7.10.1]
- ppm1ab (30703): protein phosphatase, Mg2+/Mn2+ dependent, 1Ab [K04457; EC 3.1.3.16]
- ppm1aa (30704): protein phosphatase 1A [K04457; EC 3.1.3.16]
- fgfr1a (30705): fibroblast growth factor receptor 1-A isoform 1 precursor [K04362; EC 2.7.10.1]
- igf2a (30710): insulin-like growth factor 2a precursor [K13769]
- raf1a (30716): Raf-1 proto-oncogene, serine/threonine kinase a [K04366; EC 2.7.11.1]
- tgfbr2b (30739): TGF-beta receptor type-2 precursor [K04388; EC 2.7.11.30]
- tek (30747): angiopoietin-1 receptor precursor [K05121; EC 2.7.10.1]
- rap1b (321107): ras-related protein Rap-1b [K07836]
- arrb2a (321378): arrestin, beta 2a [K04439]
- cacng1a (322013): calcium channel, voltage-dependent, gamma subunit 1a [K04866]
- stk3 (324125): serine/threonine-protein kinase 3 [K04412]
- igf2b (324215): insulin-like growth factor II precursor [K13769]
- pak2b (325034): serine/threonine-protein kinase PAK 2b [K04410; EC 2.7.11.1]
- map3k4 (325488): mitogen-activated protein kinase kinase kinase 4 isoform X1 [K04428; EC 2.7.11.25]
- nf1a (326708): neurofibromin isoform X1 [K08052]
- rac1a (327204): ras-related C3 botulinum toxin substrate 1 [K04392]
- dusp7 (327246): dual specificity protein phosphatase 7 [K04459; EC 3.1.3.16, 3.1.3.48]
- mapkapk2a (327321): MAP kinase-activated protein kinase 2 [K04443; EC 2.7.11.1]
- mknk2a (334167): MAP kinase-interacting serine/threonine-protein kinase 2a [K04372; EC 2.7.11.1]
- jun (335916): transcription factor Jun [K04448]
- cdc42 (336839): cell division control protein 42 homolog isoform 2 [K04393]
- rps6kal (337670): ribosomal protein S6 kinase alpha-6 [K04373; EC 2.7.11.1]
- rps6ka3a (338219): ribosomal protein S6 kinase alpha-1 [K04373; EC 2.7.11.1]
- fgfr2 (352940): fibroblast growth factor receptor 2 isoform 1 precursor [K05093; EC 2.7.10.1]
- dusp6 (353314): dual specificity protein phosphatase 6 [K21946; EC 3.1.3.16, 3.1.3.48]
- fgf18a (359829): fibroblast growth factor 18a precursor [K04358]
- fgf10a (359830): fibroblast growth factor 10a precursor [K04358]
- fgf24 (359831): fibroblast growth factor 24 precursor [K04358]
- tgfb1a (359834): transforming growth factor, beta 1a precursor [K13375]
- mapk1 (360144): mitogen-activated protein kinase 1 [K04371; EC 2.7.11.24]
- hspb1 (368243): heat shock protein beta-1 [K04455]
- fgf19 (368245): fibroblast growth factor 19 isoform 2 precursor [K22603]
- tgfb2 (369194): transforming growth factor beta-2 proprotein precursor [K13376]
- tgfb3 (369195): transforming growth factor beta-3 proprotein precursor [K13377]
- pak1 (373103): serine/threonine-protein kinase PAK 1 [K04409; EC 2.7.11.1]
- mknk2b (373121): MAP kinase-interacting serine/threonine-protein kinase 2b [K04372; EC 2.7.11.1]
- egfra (378478): epidermal growth factor receptor precursor [K04361; EC 2.7.10.1]
- pdgfaa (378480): platelet-derived growth factor alpha polypeptide a precursor [K04359]
- akt2 (378972): RAC-beta serine/threonine-protein kinase [K04456; EC 2.7.11.1]
- erbb3a (386635): receptor tyrosine-protein kinase erbB-3a [K05084; EC 2.7.10.1]
- ntf3 (386825): neurotrophin-3 [K04356]
- pdgfra (386856): platelet-derived growth factor receptor alpha precursor [K04363; EC 2.7.10.1]
- erbb2 (386966): receptor tyrosine-protein kinase erbB-2 precursor [K05083; EC 2.7.10.1]
- irak4 (393132): interleukin-1 receptor-associated kinase 4 [K04733; EC 2.7.11.1]
- mycb (393141): transcriptional regulator Myc-B [K04377]
- zgc:55558 (393228): GTPase KRas [K07827]
- chuk (393287): inhibitor of nuclear factor kappa-B kinase subunit alpha [K04467; EC 2.7.11.10]
- gadd45aa (393548): growth arrest and DNA-damage-inducible, alpha, a [K04402]
- efna1a (393569): ephrin-A1a precursor [K05462]
- hsc70 (393586): uncharacterized protein LOC393586 [K03283]
- cacng2a (393614): calcium channel, voltage-dependent, gamma subunit 2a [K04867]
- fgf1a (393733): putative fibroblast growth factor 1 [K18496]
- dusp8a (393854): dual specificity protein phosphatase 8 [K04459; EC 3.1.3.16, 3.1.3.48]
- prkcbb (393953): protein kinase C beta type [K19662; EC 2.7.11.13]
- prkacba (393998): protein kinase, cAMP-dependent, catalytic, beta a [K04345; EC 2.7.11.11]
- arrb2b (394099): arrestin, beta 2b [K04439]
- dusp4 (394146): dual specificity protein phosphatase 4 [K04459; EC 3.1.3.16, 3.1.3.48]
- fosab (394198): v-fos FBJ murine osteosarcoma viral oncogene homolog Ab [K04379]
- mapk3 (399480): mitogen-activated protein kinase 3 [K04371; EC 2.7.11.24]
- gadd45ga (402991): growth arrest and DNA-damage-inducible, gamma a [K04402]
- egf (403045): pro-epidermal growth factor isoform 1 precursor [K04357]
- vegfc (403049): vascular endothelial growth factor C precursor [K05449]
